Organism: Flavobacterium petrolei. Proteins placed by automatic annotation (unreviewed entries).

Sub-pathway: 7,8-dihydroneopterin triphosphate from GTP
Step 1 of 1: GTP cyclohydrolase I (EC 3.5.4.16). Genes: folE (DR871_010930, A0A482TK75), folE (DR871_000370, A0A482TLX3)
  GTP + H2O = 7,8-dihydroneopterin 3'-triphosphate + formate + H(+) [RHEA:17473]

Pathway: 7,8-dihydroneopterin triphosphate biosynthesis (cofactor biosynthesis) in Flavobacterium petrolei.
